Shoot (tiller) formation and regulation of tiller angle

Organism: Olea europaea var. sylvestris
Source: Plant Reactome R-OES-9924451; GO: gravitropism (GO:0009630)

Inferred computationally, by protein orthology, from the curated rice pathway; names of forms and residue numbers follow that pathway's proteins.

Parent pathway: Shoot gravitropism: development, growth, and architecture of shoot in response to gravity

Steps (the source gives no order):

Reaction 1: Transcription of LIC
Outputs: OE9A048000
Takes place in: nucleoplasm
Inhibited by: BZR/BES
Where:
  BZR/BES = any of Homologues of BES like (LOC_Os07g39220), OE9A000684
  Homologues of BES like (LOC_Os07g39220) = any of OE9A069176, OE9A032959, OE9A050266, OE9A017148
Follows, from another pathway: Phospho BZR/BES is dephosphorylated (in Brassinosteroid signaling)

Reaction 2: Transcription of HSFA2D
Outputs: Homologues of HSFA2D
Takes place in: nucleoplasm
Where:
  Homologues of HSFA2D = any of HSFA2D (OE9A117529), HSFA2D (OE9A086519), HSFA2D (OE9A055031), HSFA2D (OE9A034041), HSFA2D (OE9A110678)

Reaction 3: Transcription of WOX6
Outputs: Homologues of WOX6
Takes place in: nucleoplasm
Inhibited by: OsHOX1-OsHOX28
Where:
  Homologues of WOX6 = any of WOX6 (OE9A091202), WOX6 (OE9A071649), WOX6 (OE9A029806), WOX6 (OE9A001033), WOX6 (OE9A026706), WOX6 (OE9A087446)
  OsHOX1-OsHOX28 = complex of Homologues of OsHOX1, Ghost homologue of OsHOX28
  Homologues of OsHOX1 = any of OsHOX1 (OE9A039686), OsHOX1 (OE9A055690), OsHOX1 (OE9A002324)

Reaction 4: Expression of OsEXPA5
Outputs: Homologues of EXPB5
Takes place in: basolateral plasma membrane
Where:
  Homologues of EXPB5 = any of EXPB5 (OE9A066477), EXPB5 (OE9A033227), EXPB5 (OE9A120998), EXPB5 (OE9A053315), EXPB5 (OE9A079632), EXPB5 (OE9A107436)

Genes (26): OE9A000684, OE9A001033, OE9A002324, OE9A017148, OE9A026706, OE9A029806, OE9A032959, OE9A033227, OE9A034041, OE9A039686, OE9A048000, OE9A050266, OE9A053315, OE9A055031, OE9A055690, OE9A066477, OE9A069176, OE9A071649, OE9A079632, OE9A086519, OE9A087446, OE9A091202, OE9A107436, OE9A110678, OE9A117529, OE9A120998